Organism: Candidatus Symbiobacter mobilis CR, genome GCF_000477435.1 (Betaproteobacteria); 33 of 33 orthologous groups of one pathway present.

- RplA, Ribosomal protein L1 (COG0081): CENROD_RS04660 (WP_022771957.1, 231 aa)
- RplB, Ribosomal protein L2 (COG0090): CENROD_RS01695 (WP_022771333.1, 274 aa)
- RplC, Ribosomal protein L3 (COG0087): CENROD_RS01680 (WP_022771330.1, 229 aa)
- RplD, Ribosomal protein L4 (COG0088): CENROD_RS01685 (WP_022771331.1, 206 aa)
- RplE, Ribosomal protein L5 (COG0094): CENROD_RS00815 (WP_022771157.1, 181 aa)
- RplF, Ribosomal protein L6P/L9E (COG0097): CENROD_RS00800 (WP_022771154.1, 192 aa)
- RplI, Ribosomal protein L9 (COG0359): CENROD_RS01130 (WP_022771218.1, 150 aa)
- RplJ, Ribosomal protein L10 (COG0244): CENROD_RS04655 (WP_041194093.1, 169 aa)
- RplK, Ribosomal protein L11 (COG0080): CENROD_RS04665 (WP_022771958.1, 143 aa)
- RplL, Ribosomal protein L7/L12 (COG0222): CENROD_RS04650 (WP_022771955.1, 124 aa)
- RplM, Ribosomal protein L13 (COG0102): CENROD_RS05680 (WP_022772404.1, 142 aa)
- RplN, Ribosomal protein L14 (COG0093): CENROD_RS00825 (WP_022771159.1, 122 aa)
- RplO, Ribosomal protein L15 (COG0200): CENROD_RS00785 (WP_022771150.1, 143 aa)
- RplP, Ribosomal protein L16/L10AE (COG0197): CENROD_RS01715 (WP_022771337.1, 138 aa)
- RplQ, Ribosomal protein L17 (COG0203): CENROD_RS00755 (WP_022771143.1, 148 aa)
- RplR, Ribosomal protein L18 (COG0256): CENROD_RS00795 (WP_022771153.1, 149 aa)
- RplS, Ribosomal protein L19 (COG0335): CENROD_RS08265 (WP_022774361.1, 142 aa)
- RplT, Ribosomal protein L20 (COG0292): CENROD_RS00450 (WP_022771074.1, 120 aa)
- RplU, Ribosomal protein L21 (COG0261): CENROD_RS10830 (WP_022776228.1, 106 aa)
- RplV, Ribosomal protein L22 (COG0091): CENROD_RS01705 (WP_022771335.1, 127 aa)
- RplW, Ribosomal protein L23 (COG0089): CENROD_RS01690 (WP_022771332.1, 108 aa)
- RplX, Ribosomal protein L24 (COG0198): CENROD_RS00820 (WP_022771158.1, 108 aa)
- RplY, Ribosomal protein L25 (general stress protein Ctc) (COG1825): CENROD_RS05250 (WP_022772081.1, 230 aa)
- RpmA, Ribosomal protein L27 (COG0211): CENROD_RS10835 (WP_022776231.1, 85 aa)
- RpmB, Ribosomal protein L28 (COG0227): CENROD_RS00350 (WP_022771050.1, 78 aa)
- RpmC, Ribosomal protein L29 (COG0255): CENROD_RS01720 (WP_022771338.1, 72 aa)
- RpmD, Ribosomal protein L30/L7E (COG1841): CENROD_RS12900 (WP_022771151.1, 59 aa)
- RpmE, Ribosomal protein L31 (COG0254): CENROD_RS01950 (WP_022771386.1, 85 aa)
- RpmF, Ribosomal protein L32 (COG0333): CENROD_RS03360 (WP_022771684.1, 61 aa)
- RpmG, Ribosomal protein L33 (COG0267): CENROD_RS00355 (WP_022771051.1, 56 aa)
- RpmH, Ribosomal protein L34 (COG0230): CENROD_RS12195 (WP_022776700.1, 44 aa)
- RpmI, Ribosomal protein L35 (COG0291): CENROD_RS00455 (WP_022771075.1, 67 aa)
- RpmJ, Ribosomal protein L36 (COG0257): CENROD_RS12890 (WP_081699775.1, 37 aa)

Pathway or system: Ribosome 50S subunit.
